A KEGG organism pathway
Organism: Luteitalea pratensis (Prokaryotes > Bacteria > Acidobacteriota > Luteitalea)
Derived from the reference map by orthology, which does not show that the pathway is active here.

Reactions
* Acetoacetyl-CoA => Acetyl-CoA. 2 Acetyl-CoA <=> CoA + Acetoacetyl-CoA (R00238, EC 2.3.1.9). Catalysed by acetyl-CoA C-acetyltransferase: thlA_1 (LuPra_03382), thlA_2 (LuPra_03723).
* [Dihydrolipoyllysine-residue succinyltransferase] S-glutaryldihydrolipoyllysine => Glutaryl-CoA. Glutaryl-CoA + Enzyme N6-(dihydrolipoyl)lysine <=> CoA + [Dihydrolipoyllysine-residue succinyltransferase] S-glutaryldihydrolipoyllysine (R02571, EC 2.3.1.61). Catalysed by 2-oxoglutarate dehydrogenase E2 component (dihydrolipoamide succinyltransferase): odhB (LuPra_03577).
* Enzyme N6-(dihydrolipoyl)lysine => Enzyme N6-(lipoyl)lysine. Enzyme N6-(dihydrolipoyl)lysine + NAD+ <=> Enzyme N6-(lipoyl)lysine + NADH + H+ (R07618, EC 1.8.1.4). Catalysed by dihydrolipoyl dehydrogenase: lpdA (LuPra_04691), lpdG (LuPra_06037).

Name of this pathway: Lysine degradation - Luteitalea pratensis
KEGG pathway abac00310
Class: Metabolism > Amino acid metabolism
